# Escherichia coli Ecol_867

Carbohydrate-active enzymes of this genome, by CAZy family (locus or protein name [GenBank protein]).
Taxonomy ID: 562
Lineage: cellular organisms; Bacteria; Pseudomonadati; Pseudomonadota; Gammaproteobacteria; Enterobacterales; Enterobacteriaceae; Escherichia
Glycoside Hydrolases (GH) in 48 proteins; GlycosylTransferases (GT) in 46 proteins; Carbohydrate Esterases (CE) in 6 proteins; Carbohydrate-Binding Modules (CBM) in 9 proteins

GH1
  BE928_20070 [AQV64012.1]
  BE928_14815 [AQV63061.1]
GH2
  BE928_16520 [AQV63359.1]
  BE928_07590 [AQV61743.1]
  BE928_26260 (LacZ) [AQV65123.1]
GH3
  BE928_11000 [AQV62357.1]
  BE928_04555 [AQV61202.1]
GH4
  BE928_22695 [AQV64476.1]
  BE928_08235 [AQV61859.1]
GH8
  BE928_18945 [AQV63804.1]
GH13
  BE928_23410 [AQV64610.1]
  BE928_06505 [AQV61545.1]
  BE928_09590 [AQV62110.1]
  BE928_19210 [AQV63854.1]
GH23
  BE928_03485 [AQV60999.1]
  BE928_05265 (EmtA) [AQV61328.1]
  BE928_24225 [AQV64750.1]
  BE928_15205 [AQV63130.1]
  BE928_13110 [AQV62755.1]
GH23+CBM50+CBM50
  BE928_25475 [AQV64983.1]
GH24
  BE928_05995 [AQV61455.1]
GH25
  BE928_10835 [AQV62326.1]
GH31
  BE928_19705 [AQV63949.1]
  BE928_24395 [AQV64781.1]
GH32
  BE928_14070 [AQV62928.1]
GH33
  BE928_01845 [AQV60693.1]
GH37
  BE928_18870 (TreF) [AQV63790.1]
  BE928_05310 (TreA) [AQV61337.1]
GH38
  BE928_02145 [AQV60750.1]
GH63
  BE928_16540 [AQV63363.1]
GH65
  BE928_06540 [AQV61552.1]
GH73
  BE928_19205 [AQV63853.1]
  BE928_04425 [AQV61176.1]
GH77
  BE928_18280 [AQV63680.1]
GH102
  BE928_14260 [AQV62964.1]
GH103
  BE928_13690 [AQV62856.1]
GH104
  BE928_21275 [AQV64227.1]
  BE928_04855 [AQV61256.1]
GH127
  BE928_19290 [AQV63869.1]
GH186
  BE928_04250 (MdoG) [AQV65254.1]
  BE928_06840 (MdoD) [AQV61608.1]
GHnc
  BE928_14325 [AQV62973.1]
  BE928_04505 [AQV61192.1]
GT2
  BE928_10640 [AQV62290.1]
  BE928_10620 [AQV62286.1]
  BE928_10515 [AQV62268.1]
  BE928_04135 [AQV61123.1]
  BE928_10060 [AQV62191.1]
  BE928_04255 [AQV61144.1]
  BE928_10490 [AQV62263.1]
  BE928_19465 [AQV63901.1]
  BE928_18955 (BcsA) [AQV63806.1]
  BE928_11675 [AQV62482.1]
GT2+GT25
  BE928_25640 [AQV65014.1]
GT4
  BE928_10560 [AQV62275.1]
  BE928_10495 [AQV62264.1]
  BE928_10510 [AQV62267.1]
  BE928_10595 [AQV62281.1]
  BE928_10630 [AQV62288.1]
  BE928_19540 [AQV63916.1]
  BE928_19525 [AQV63913.1]
GT5
  BE928_18345 [AQV63692.1]
GT8
  BE928_19520 [AQV63912.1]
  BE928_19515 [AQV63911.1]
GT9
  BE928_19500 [AQV63908.1]
  BE928_19545 [AQV63917.1]
  BE928_19490 [AQV63906.1]
  BE928_19485 [AQV63905.1]
GT19
  BE928_25320 [AQV64958.1]
GT20
  BE928_09130 [AQV62026.1]
GT26
  BE928_20430 [AQV64073.1]
GT28
  BE928_24785 [AQV64857.1]
GT30
  BE928_19550 [AQV63918.1]
GT35
  BE928_18340 [AQV63691.1]
  BE928_18285 [AQV63681.1]
GT51
  BE928_17190 [AQV63483.1]
  BE928_12935 [AQV62721.1]
  BE928_18150 [AQV63659.1]
  BE928_25135 [AQV64923.1]
GT56
  BE928_20420 [AQV64071.1]
GT73
  BE928_19505 [AQV63909.1]
GT83
  BE928_11690 [AQV62485.1]
GT107+GT107
  BE928_15815 [AQV63228.1]
GT119
  BE928_24780 [AQV64856.1]
  BE928_01620 [AQV60655.1]
GT120
  BE928_20425 [AQV64072.1]
GT121
  BE928_19495 [AQV63907.1]
GT140
  BE928_15835 [AQV63232.1]
CE4+GH153
  BE928_04140 (PgaB) [AQV61124.1]
CE8
  BE928_02370 [AQV60786.1]
CE9
  BE928_16830 [AQV63416.1]
  BE928_01820 [AQV60688.1]
CE11
  BE928_24815 [AQV64863.1]
CEnc
  BE928_23745 [AQV64668.1]
CBM5+CBM5+CBM5+CBM5+CBM5+GH18
  BE928_17870 [AQV63605.1]
CBM34+GH13
  BE928_26515 [AQV65170.1]
CBM48+GH13
  BE928_18355 [AQV63694.1]
  BE928_18360 [AQV63695.1]
CBM50
  BE928_13490 [AQV62823.1]
  BE928_14630 [AQV63027.1]
  BE928_08915 [AQV61989.1]
  BE928_13915 (NlpD) [AQV62898.1]